Pyruvate metabolism - Desulfofundulus kuznetsovii
KEGG pathway dku00620
Organism: Desulfofundulus kuznetsovii (Prokaryotes > Bacteria > Clostridia > Desulfofundulus)
Derived from the reference map by orthology, which does not show that the pathway is active here.
Class: Metabolism > Carbohydrate metabolism

[Reactions]
- Pyruvate <=> Acetyl-CoA. 2 Reduced ferredoxin + Acetyl-CoA + CO2 + 2 H+ <=> 2 Oxidized ferredoxin + Pyruvate + CoA (R01196, EC 1.2.7.11). Catalysed by 2-oxoglutarate/2-oxoacid ferredoxin oxidoreductase subunit alpha: Desku_0030, Desku_1913, Desku_3132; 2-oxoglutarate/2-oxoacid ferredoxin oxidoreductase subunit beta: Desku_0031, Desku_1531, Desku_1912, Desku_3131.
- Pyruvate <=> Phosphoenolpyruvate. ATP + Pyruvate + Orthophosphate <=> AMP + Phosphoenolpyruvate + Diphosphate (R00206, EC 2.7.9.1). Catalysed by pyruvate, orthophosphate dikinase: Desku_2615.
- Oxaloacetate <=> (S)-Malate. (S)-Malate + NAD+ <=> Oxaloacetate + NADH + H+ (R00342, EC 1.1.1.37). Catalysed by malate dehydrogenase: Desku_1368.
- Phosphoenolpyruvate => Pyruvate. ATP + Pyruvate <=> ADP + Phosphoenolpyruvate (R00200, EC 2.7.1.40). Catalysed by pyruvate kinase: Desku_1651.
- Acetyl phosphate => Acetate. Acetyl phosphate + H2O <=> Acetate + Orthophosphate (R00317, EC 3.6.1.7). Catalysed by acylphosphatase: Desku_2115.
- Acetate <=> Acetyl-CoA. ATP + Acetate + CoA <=> ADP + Acetyl-CoA + Orthophosphate (R00229, EC 6.2.1.13). Catalysed by acetate---CoA ligase (ADP-forming) subunit alpha: Desku_0475; acetate---CoA ligase (ADP-forming) subunit beta: Desku_0476.
- Acetate <=> Acetyl adenylate. ATP + Acetate <=> Diphosphate + Acetyl adenylate (R00316, EC 6.2.1.1). Catalysed by acetyl-CoA synthetase: Desku_1226, Desku_1241, Desku_2054.
- Acetyl adenylate <=> Acetyl-CoA. Acetyl adenylate + CoA <=> AMP + Acetyl-CoA (R00236, EC 6.2.1.1). Catalysed by acetyl-CoA synthetase: Desku_1226, Desku_1241, Desku_2054.
- Acetyl-CoA => Acetoacetyl-CoA. 2 Acetyl-CoA <=> CoA + Acetoacetyl-CoA (R00238, EC 2.3.1.9). Catalysed by acetyl-CoA C-acetyltransferase: Desku_0334, Desku_0337, Desku_0709, Desku_0809, Desku_1211, Desku_1232, Desku_2923.
- Acetyl-CoA => (R)-2-Hydroxybutane-1,2,4-tricarboxylate. Acetyl-CoA + H2O + 2-Oxoglutarate <=> (R)-2-Hydroxybutane-1,2,4-tricarboxylate + CoA (R00271, EC 2.3.3.14). Catalysed by homocitrate synthase NifV: Desku_1675, Desku_3339.
- (S)-Malate <=> Pyruvate. (S)-Malate + NAD+ <=> Pyruvate + CO2 + NADH + H+ (R00214, EC 1.1.1.38). Catalysed by malate dehydrogenase (oxaloacetate-decarboxylating): Desku_0169, Desku_0170.
- Acetyl-CoA => Malonyl-CoA. ATP + Acetyl-CoA + HCO3- <=> ADP + Orthophosphate + Malonyl-CoA (R00742, EC 6.4.1.2). Catalysed by acetyl-CoA carboxylase, biotin carboxylase subunit: Desku_1942.
- Acetyl-CoA => alpha-Isopropylmalate. alpha-Isopropylmalate + CoA <=> Acetyl-CoA + 3-Methyl-2-oxobutanoic acid + H2O (R01213, EC 2.3.3.13). Catalysed by 2-isopropylmalate synthase: Desku_2884, Desku_2888.
- Oxaloacetate <=> Phosphoenolpyruvate. ATP + Oxaloacetate <=> ADP + Phosphoenolpyruvate + CO2 (R00341, EC 4.1.1.49). Catalysed by phosphoenolpyruvate carboxykinase (ATP): Desku_3085.
- Phosphoenolpyruvate => Pyruvate. Nucleoside triphosphate + Pyruvate <=> NDP + Phosphoenolpyruvate (R02320, EC 2.7.1.40). Catalysed by pyruvate kinase: Desku_1651.
- Oxaloacetate => Pyruvate. Oxaloacetate + 2 Sodium cation <=> Pyruvate + CO2 + 2 Sodium cation (R12212, EC 7.2.4.2). Catalysed by oxaloacetate decarboxylase (Na+ extruding) subunit alpha: Desku_1369, Desku_1943; carboxybiotin decarboxylase: Desku_0393.
- (S)-Malate <=> Fumarate. (S)-Malate <=> Fumarate + H2O (R01082, EC 4.2.1.2). Catalysed by fumarate hydratase subunit alpha: Desku_1358, Desku_3104, Desku_3251; fumarate hydratase subunit beta: Desku_1359, Desku_3105.
- Fumarate => Succinate. Quinone + Succinate <=> Hydroquinone + Fumarate (R02164, EC 1.3.5.1). Catalysed by succinate dehydrogenase flavoprotein subunit: Desku_0435; succinate dehydrogenase iron-sulfur subunit: Desku_0434; succinate dehydrogenase subunit C: Desku_0436.
- (S)-Lactate <=> Pyruvate. (S)-Lactate + NAD+ <=> Pyruvate + NADH + H+ (R00703, EC 1.1.1.27). Catalysed by L-lactate dehydrogenase: Desku_2901.
- Acetaldehyde <=> Acetyl-CoA. Acetaldehyde + CoA + NAD+ <=> Acetyl-CoA + NADH + H+ (R00228, EC 1.2.1.10). Catalysed by acetaldehyde dehydrogenase / alcohol dehydrogenase: Desku_1273; acetaldehyde dehydrogenase: Desku_0616.
- Ethanol <=> Acetaldehyde. Ethanol + NAD+ <=> Acetaldehyde + NADH + H+ (R00754, EC 1.1.1.1). Catalysed by acetaldehyde dehydrogenase / alcohol dehydrogenase: Desku_1273; alcohol dehydrogenase: Desku_2952.
- (R)-S-Lactoylglutathione => (R)-Lactate. (R)-S-Lactoylglutathione + H2O <=> Glutathione + (R)-Lactate (R01736, EC 3.1.2.6). Catalysed by hydroxyacylglutathione hydrolase: Desku_2055.

[Other genes on the map]
- Desku_2843: Acetyl-coenzyme
- Desku_1653: Acetyl-coenzyme
- Desku_1654: Acetyl-coenzyme
- Desku_1257: acetyl coenzyme
- Desku_2303: acetyl coenzyme
